Lipid IV(A) biosynthesis in Methylobacterium mesophilicum SR1.6/6

Class: Glycolipid biosynthesis. Proteins placed by automatic annotation (unreviewed entries).

Sub-pathway: lipid IV(A) from (3R)-3-hydroxytetradecanoyl-[acyl-carrier-protein] and UDP-N-acetyl-alpha-D-glucosamine
Step 1 of 6: acyl-[acyl-carrier-protein]--UDP-N-acetylglucosamine O-acyltransferase (EC 2.3.1.129). Genes: lpxA (MMSR116_12465, A0A6B9FLJ6)
  a (3R)-hydroxyacyl-[ACP] + UDP-N-acetyl-alpha-D-glucosamine = a UDP-3-O-[(3R)-3-hydroxyacyl]-N-acetyl-alpha-D-glucosamine + holo-[ACP] [RHEA:67812]
Step 2 of 6: UDP-3-O-acyl-N-acetylglucosamine deacetylase (EC 3.5.1.108). Genes: lpxC (MMSR116_19965, A0A6B9FNF8), MMSR116_13340 (A0A6B9FU71)
  a UDP-3-O-[(3R)-3-hydroxyacyl]-N-acetyl-alpha-D-glucosamine + H2O = a UDP-3-O-[(3R)-3-hydroxyacyl]-alpha-D-glucosamine + acetate [RHEA:67816]
Step 6 of 6: tetraacyldisaccharide 4'-kinase (EC 2.7.1.130). Genes: lpxK (MMSR116_26740, A0A6B9FTM2)
  a lipid A disaccharide + ATP = a lipid IVA + ADP + H(+) [RHEA:67840]
